# Lipid metabolism > galactolipid and sulfolipid biosynthesis > UDP-sulfoquinovose synthase

Organism: Coffea canephora
Source: MapMan bin assignment (PLAZA 5.0)

Genes assigned to this bin (1):
- Cc08_g10700

Identifier: 5.3.6
Parent bin: Lipid metabolism > galactolipid and sulfolipid biosynthesis
